A KEGG organism pathway
Organism: Macaca nemestrina (pig-tailed macaque) (Eukaryotes > Animals > Mammals > Primates)
Derived from the reference map by orthology, which does not show that the pathway is active here.

Interactions and regulation (reference wiring, genes placed by orthology):
IL1B activates IL1R1/IL1RAP.
IL1R1/IL1RAP indirectly activates MAPK14 group (MAPK14, MAPK13, MAPK11, MAPK12) and MTOR.
MTOR indirectly induces expression of IRF4, RORC and RORA.
MAPK14 group indirectly induces expression of IRF4, RORC and RORA.
TGFB1 activates TGFBR1/TGFBR2.
TGFBR1/TGFBR2 activates SMAD2/SMAD3/SMAD4.
SMAD2/SMAD3/SMAD4 induces expression of RORC, RORA and IL23R/IL12RB1.
IL21 activates the complex of JAK1/JAK3 + IL21R/IL2RG.
IL6 activates the complex of JAK1/JAK2 + IL6R/IL6ST.
IL23A activates the complex of JAK2 + TYK2 + IL23R/IL12RB1.
IL21R/IL2RG activates STAT3.
STAT3 induces expression of RORC, RORA, HIF1A, IL23R/IL12RB1, IL17A, IL17F, IL21 and IL22.
IL6R/IL6ST activates STAT3.
IL23R/IL12RB1 activates STAT3.
CD4 binds LCK.
LCK activates ZAP70.
ZAP70 activates LAT.
LAT activates PLCG1.
LAT indirectly activates MAPK1/MAPK3, MAPK14 group and MAPK10/MAPK9/MAPK8.
PLCG1 activates D-myo-Inositol 1,4,5-trisphosphate and Diacylglycerol.
Diacylglycerol activates PRKCQ.
MAPK14 group activates JUN by phosphorylation.
MAPK1/MAPK3 activates FOS by phosphorylation.
MAPK10/MAPK9/MAPK8 activates JUN by phosphorylation.
Calcium cation activates PPP3CB group (PPP3CB, PPP3CC, PPP3CA, PPP3R1, PPP3R2).
PPP3CB group activates NFATC2/NFATC1/NFATC3 by dephosphorylation.
NFATC2/NFATC1/NFATC3 induces expression of IL17A, IL17F, IL21 and IL22.
The complex of HSP90AA1/HSP90AB1/105466741 [HSP90A] + AHR/105472464 [AHR] indirectly activates IL17A, IL17F, IL21 and IL22.
The complex of RORC + RORA induces expression of IL17A, IL17F, IL21 and IL22.
The complex of 105471202 [TRBV] + CD3E + CD3G + CD3D + CD247 binds ZAP70.
CHUK/IKBKB/105471007 [IKBKG] phosphorylates NFKBIB/NFKBIA/105469858 [NFKBIE].
IL4 activates the complex of JAK1/JAK3 + IL4R/IL2RG.
IL4R/IL2RG activates STAT6.
STAT6 induces expression of GATA3.
GATA3 represses expression of RORC.
IL27/EBI3 activates the complex of JAK1/JAK2 + TYK2.
IFNG activates the complex of JAK1/JAK2 + IFNGR1/IFNGR2.
IFNGR1/IFNGR2 activates STAT1.
STAT1 induces expression of TBX21.
TBX21 inhibits RUNX1.
RUNX1 induces expression of RORC.
SMAD2/SMAD3/SMAD4 induces expression of FOXP3.
IL2 activates the complex of JAK1/JAK3 + IL2RA/IL2RB/IL2RG.
Retinoate indirectly activates the complex of RARA + RXRA/RXRB/RXRG.
The complex of RARA + RXRA/RXRB/RXRG induces expression of FOXP3.
IL2RA/IL2RB/IL2RG activates STAT5A/STAT5B.
STAT5A/STAT5B induces expression of FOXP3.
FOXP3 binds RUNX1.
FOXP3 inhibits RORC.
RORC induces expression of IL17A, IL17F, IL21 and IL22.

Genes:
PLCG1 (105496357): 1-phosphatidylinositol 4,5-bisphosphate phosphodiesterase gamma-1 isoform X1 [K01116; EC 3.1.4.11]
NFKB1 (105486337): nuclear factor NF-kappa-B p105 subunit isoform X3 [K02580]
NFKBIB (105495392): NF-kappa-B inhibitor beta isoform X1 [K02581]
105466741: LOW QUALITY PROTEIN: heat shock protein HSP 90-alpha-like [K04079]
HSP90AA1 (105467389): heat shock protein HSP 90-alpha [K04079]
HSP90AB1 (105489542): heat shock protein HSP 90-beta [K04079]
PPP3CB (105466019): serine/threonine-protein phosphatase 2B catalytic subunit beta isoform isoform X1 [K04348; EC 3.1.3.16]
PPP3CC (105482080): serine/threonine-protein phosphatase 2B catalytic subunit gamma isoform isoform X1 [K04348; EC 3.1.3.16]
PPP3CA (105486352): serine/threonine-protein phosphatase 2B catalytic subunit alpha isoform isoform X1 [K04348; EC 3.1.3.16]
MAPK1 (105480656): LOW QUALITY PROTEIN: mitogen-activated protein kinase 1 [K04371; EC 2.7.11.24]
MAPK3 (105482882): mitogen-activated protein kinase 3 [K04371; EC 2.7.11.24]
FOS (105495778): proto-oncogene c-Fos [K04379]
IL1R1 (105490126): interleukin 1 receptor type I [K04386]
TGFBR2 (105470963): TGF-beta receptor type-2 isoform X1 [K04388; EC 2.7.11.30]
MAPK10 (105479668): mitogen-activated protein kinase 10 isoform X1 [K04440; EC 2.7.11.24]
MAPK9 (105484084): mitogen-activated protein kinase 9 [K04440; EC 2.7.11.24]
MAPK8 (105486663): mitogen-activated protein kinase 8 isoform X1 [K04440; EC 2.7.11.24]
MAPK14 (105474512): mitogen-activated protein kinase 14 isoform X1 [K04441; EC 2.7.11.24]
MAPK13 (105474514): mitogen-activated protein kinase 13 isoform X1 [K04441; EC 2.7.11.24]
MAPK11 (105489757): mitogen-activated protein kinase 11 [K04441; EC 2.7.11.24]
MAPK12 (105489758): mitogen-activated protein kinase 12 isoform X1 [K04441; EC 2.7.11.24]
NFATC1 (105489353): nuclear factor of activated T-cells, cytoplasmic 1 [K04446]
JAK2 (105491847): tyrosine-protein kinase JAK2 isoform X1 [K04447; EC 2.7.10.2]
JUN (105495146): transcription factor AP-1 [K04448]
CHUK (105478402): inhibitor of nuclear factor kappa-B kinase subunit alpha isoform X1 [K04467; EC 2.7.11.10]
SMAD2 (105489370): mothers against decapentaplegic homolog 2 isoform X1 [K04500]
SMAD4 (105489417): mothers against decapentaplegic homolog 4 [K04501]
IL1B (105471787): interleukin-1 beta [K04519]
TGFBR1 (105477209): TGF-beta receptor type-1 isoform X1 [K04674; EC 2.7.11.30]
IFNG (105473416): interferon gamma isoform X1 [K04687]
STAT3 (105472413): signal transducer and activator of transcription 3 [K04692]
IL1RAP (105470858): interleukin 1 receptor accessory protein [K04723]
NFKBIA (105477978): NF-kappa-B inhibitor alpha [K04734]
RELA (105469585): transcription factor p65 isoform X1 [K04735]
IL6R (105497972): LOW QUALITY PROTEIN: interleukin-6 receptor subunit alpha [K05055]
IL6ST (105499399): interleukin 6 signal transducer [K05060]
IL12RB1 (105488730): interleukin 12 receptor beta-1 [K05063]
IL23R (105498470): interleukin 23 receptor [K05065]
IL2RA (105494366): interleukin-2 receptor subunit alpha isoform X1 [K05068]
IL2RB (105464497): interleukin-2 receptor subunit beta isoform X2 [K05069]
IL2RG (105476651): cytokine receptor common subunit gamma [K05070]
IL4R (105463220): interleukin-4 receptor subunit alpha [K05071]
IL21R (105463221): interleukin 21 receptor [K05075]
IFNGR1 (105465687): interferon gamma receptor 1 [K05132]
IFNGR2 (105472941): interferon gamma receptor 2 [K05133]
IL6 (105475680): interleukin-6 isoform X1 [K05405]
IL23A (105474145): interleukin 23 subunit alpha [K05426]
IL2 (105486135): interleukin-2 precursor [K05429]
IL4 (105467168): interleukin-4 isoform X1 [K05430]
IL21 (105486137): interleukin 21 [K05434]
IL22 (105473412): interleukin 22 [K05445]
IL17A (105490870): interleukin 17A [K05489]
IL17F (105490867): interleukin 17F [K05494]
LCK (105494636): tyrosine-protein kinase Lck isoform X1 [K05856; EC 2.7.10.2]
105469858: NF-kappa-B inhibitor epsilon [K05872]
PPP3R1 (105465186): calcineurin subunit B type 1 isoform X1 [K06268]
PPP3R2 (105480992): calcineurin subunit B type 2 [K06268]
CD3D (105476413): T-cell surface glycoprotein CD3 delta chain isoform X1 [K06450]
CD3E (105476414): T-cell surface glycoprotein CD3 epsilon chain [K06451]
CD3G (105476412): T-cell surface glycoprotein CD3 gamma chain isoform X1 [K06452]
CD247 (105492990): T-cell surface glycoprotein CD3 zeta chain isoform X1 [K06453]
CD4 (105484203): T-cell surface glycoprotein CD4 [K06454]
105467354: HLA class II histocompatibility antigen, DRB1-9 beta chain precursor [K06752]
105467356: HLA class II histocompatibility antigen, DRB1-11 beta chain precursor [K06752]
105467357: mamu class II histocompatibility antigen, DR alpha chain precursor [K06752]
105467361: HLA class II histocompatibility antigen, DRB1-1 beta chain-like [K06752]
105470432: HLA class II histocompatibility antigen, DQ alpha 1 chain precursor [K06752]
105470433: HLA class II histocompatibility antigen, DQ beta 1 chain precursor [K06752]
105474413: HLA class II histocompatibility antigen, DRB1-11 beta chain [K06752]
105474415: HLA class II histocompatibility antigen, DQ alpha 1 chain [K06752]
105474416: HLA class II histocompatibility antigen, DQ beta 1 chain [K06752]
105474417: HLA class II histocompatibility antigen, DO beta chain [K06752]
105474426: HLA class II histocompatibility antigen, DM beta chain isoform X1 [K06752]
105474428: HLA class II histocompatibility antigen, DM alpha chain isoform X1 [K06752]
105474430: HLA class II histocompatibility antigen, DO alpha chain isoform X1 [K06752]
105474433: HLA class II histocompatibility antigen, DP beta 1 chain [K06752]
105474435: HLA class II histocompatibility antigen, DP alpha 1 chain precursor [K06752]
105474436: HLA class II histocompatibility antigen, DP beta 1 chain-like isoform X1 [K06752]
105474570: HLA class II histocompatibility antigen, DRB1-1 beta chain-like [K06752]
MTOR (105473151): LOW QUALITY PROTEIN: serine/threonine-protein kinase mTOR [K07203; EC 2.7.11.1]
IKBKB (105476527): inhibitor of nuclear factor kappa-B kinase subunit beta isoform X1 [K07209; EC 2.7.11.10]
105471007: LOW QUALITY PROTEIN: NF-kappa-B essential modulator-like [K07210]
ZAP70 (105490058): tyrosine-protein kinase ZAP-70 [K07360; EC 2.7.10.2]
LAT (105482859): linker for activation of T-cells family member 1 isoform X1 [K07362]
HIF1A (105473669): hypoxia-inducible factor 1 alpha [K08268]
RUNX1 (105472675): runt-related transcription factor 1 [K08367]
RXRA (105471885): retinoic acid receptor RXR-alpha isoform X1 [K08524]
RXRB (105474442): retinoic acid receptor RXR-beta isoform X1 [K08525]
RXRG (105492958): retinoic acid receptor RXR-gamma isoform X1 [K08526]
RARA (105472220): retinoic acid receptor alpha [K08527]
RORA (105489276): RAR-related orphan receptor alpha [K08532]
RORC (105497867): RAR-related orphan receptor gamma [K08534]
105472464: aryl hydrocarbon receptor [K09093]
AHR (105475637): aryl hydrocarbon receptor [K09093]
IRF4 (105464796): interferon regulatory factor 4 [K09445]
FOXP3 (105493930): forkhead box P3 [K10163]
TBX21 (105472291): T-box protein 21 [K10166]
105471202: LOW QUALITY PROTEIN: uncharacterized protein LOC105471202 [K10785]
JAK1 (105498461): tyrosine-protein kinase JAK1 isoform X1 [K11217; EC 2.7.10.2]
JAK3 (105486722): tyrosine-protein kinase JAK3 [K11218; EC 2.7.10.2]
TYK2 (105475871): non-receptor tyrosine-protein kinase TYK2 isoform X1 [K11219; EC 2.7.10.2]
STAT1 (105468204): signal transducer and activator of transcription 1-alpha/beta [K11220]
STAT5A (105472122): signal transducer and activator of transcription 5A [K11223]
STAT5B (105472124): LOW QUALITY PROTEIN: signal transducer and activator of transcription 5B [K11224]
STAT6 (105474118): signal transducer and activator of transcription 6 [K11225]
TGFB1 (105495300): transforming growth factor beta-1 [K13375]
NFATC2 (105470668): nuclear factor of activated T-cells, cytoplasmic 2 isoform X1 [K17332]
NFATC3 (105491383): nuclear factor of activated T-cells, cytoplasmic 3 isoform X1 [K17333]
GATA3 (105494343): trans-acting T-cell-specific transcription factor GATA-3 isoform X1 [K17895]
PRKCQ (105494358): protein kinase C theta type isoform X1 [K18052; EC 2.7.11.13]
IL27 (105482870): interleukin 27 subunit alpha [K22629]
SMAD3 (105488126): mothers against decapentaplegic homolog 3 isoform X1 [K23605]
EBI3 (105485330): interleukin 27 subunit beta [K24476]

Name of this pathway: Th17 cell differentiation - Macaca nemestrina (pig-tailed macaque)
KEGG pathway mni04659
Class: Organismal Systems > Immune system
